Organism: Phaetusa simplex. Proteins placed by automatic annotation (unreviewed entries).

Other members. Genes: Lpcat1 (PHASIM_R09226, A0A7L4AZ71), Plpp5 (PHASIM_R08885, A0A7L4B7M0), Plpp4 (PHASIM_R01003, A0A7L4BA08), Plpp1 (PHASIM_R07101, A0A7L4BMD1)

Pathway: phospholipid metabolism (lipid metabolism) in Phaetusa simplex.
